5,6,7,8-tetrahydromethanopterin biosynthesis in Acidianus infernus

Class: Cofactor biosynthesis. Proteins placed by automatic annotation (unreviewed entries).

Member: beta-ribofuranosylphenol 5'-phosphate synthase (EC 2.4.2.54). Genes: D1867_01855 (A0A6A9QCH6)
  5-phospho-alpha-D-ribose 1-diphosphate + 4-hydroxybenzoate + H(+) = 4-(beta-D-ribofuranosyl)phenol 5'-phosphate + CO2 + diphosphate [RHEA:48556]
